NADH dehydrogenase in Candidatus Methanospirare jalkutatii

Genome GCA_025962715.1 (Euryarchaeota); 1 of 15 orthologous groups present.

- NuoI, Formate hydrogenlyase subunit 6/NADH:ubiquinone oxidoreductase 23 kD subunit (chain I) (COG1143; EC 7.1.1.2): N2V74_00050 (UYZ40129.1, 448 aa), N2V74_05800 (UYZ39712.1, 448 aa)
Not found in this genome: NuoB (COG0377), NuoD (COG0649), NuoK (COG0713), NuoA (COG0838), NuoJ (COG0839), NuoC (COG0852), NuoH (COG1005), NuoN (COG1007), NuoM (COG1008), NuoL (COG1009), NuoG (COG1034), NuoF (COG1894), NuoE (COG1905), NDUFA12 (COG3761)
